Chromatin organisation > DNA methylation > RNA-independent DNA methylation > BRAT1-BRP1 anti-silencing regulator complex > component BRP1
Citrus clementina, MapMan bin assignment (PLAZA 5.0)

Identifier: 12.5.2.6.2
Parent bin: Chromatin organisation > DNA methylation > RNA-independent DNA methylation > BRAT1-BRP1 anti-silencing regulator complex

Genes assigned to this bin (1):
- LOC18054017 (uncharacterized LOC18054017)
